Organism: Trochodendron aralioides
Source: MapMan bin assignment (PLAZA 5.0)

Genes assigned to this bin (1):
- TAR625G1253

MapMan bin: Cellular respiration > oxidative phosphorylation > cytochrome c > CCM cytochrome c maturation system (system I) > CcmABC complex > component CcmC
Identifier: 2.4.4.2.1.3
Parent bin: Cellular respiration > oxidative phosphorylation > cytochrome c > CCM cytochrome c maturation system (system I) > CcmABC complex
